MapMan bin: Protein homeostasis > proteolysis > metallopeptidase activities > FtsH endopeptidase activities > FtsH mitochondrial protease complexes > m-AAA protease heterodimers > component prohibitin
Species: Chenopodium quinoa
Database: MapMan bin assignment (MapMan store resource 546)
Identifier: 19.4.5.8.1.2.2
Parent bin: Protein homeostasis > proteolysis > metallopeptidase activities > FtsH endopeptidase activities > FtsH mitochondrial protease complexes > m-AAA protease heterodimers

Genes assigned to this bin (2):
- aur62017458-ra
- aur62032526-ra
